Organism: Arthrobacter alpinus A3, genome GCF_000755585.2 (Actinomycetota); 7 of 11 orthologous groups of one pathway present.

- Gdh, Glucose 1-dehydrogenase (COG1063; EC 1.1.1.47): MB46_RS03095 (WP_044578014.1, 349 aa), MB46_RS03330 (WP_044577981.1, 346 aa), MB46_RS05785 (WP_239437393.1, 395 aa), MB46_RS06165 (WP_044570195.1, 343 aa), MB46_RS06770 (WP_044573240.1, 343 aa), MB46_RS09405 (WP_044572357.1, 352 aa), MB46_RS13970 (WP_044576664.1, 371 aa), MB46_RS16440 (WP_204247098.1, 345 aa)
  (1) D-glucose + NADP(+) = D-glucono-1,5-lactone + NADPH + H(+). (2) D-glucose + NAD(+) = D-glucono-1,5-lactone + NADH + H(+)
- Gld, Glucose 1-dehydrogenase (COG2303; EC 1.1.5.9): MB46_RS09520 (WP_044571160.1, 530 aa)
  a quinone + D-glucose = D-glucono-1,5-lactone + a quinol
- Gnl, Gluconolactonase (COG3386; EC 3.1.1.17): MB46_RS00215 (WP_044578908.1, 290 aa)
  D-glucono-1,5-lactone + H2O = D-gluconate + H(+)
- GntK, Gluconate kinase (COG3265; EC 2.7.1.12): MB46_RS11110 (WP_044571703.1, 188 aa), MB46_RS21025 (WP_239437092.1, 175 aa)
  D-gluconate + ATP = 6-phospho-D-gluconate + ADP + H(+)
- GntF, Gluconate kinase (COG1070; EC 2.7.1.12): MB46_RS01395 (WP_044577124.1, 485 aa), MB46_RS13960 (WP_239437154.1, 502 aa), MB46_RS16465 (WP_044574741.1, 468 aa), MB46_RS17600 (WP_058945672.1, 487 aa)
  D-gluconate + ATP = 6-phospho-D-gluconate + ADP + H(+)
- Gad, Gluconate dehydratase (COG4948; EC 4.2.1.39): MB46_RS01620 (WP_044573018.1, 355 aa), MB46_RS11125 (WP_058945616.1, 409 aa), MB46_RS14340 (WP_044576017.1, 324 aa), MB46_RS14970 (WP_058945641.1, 409 aa), MB46_RS14985 (WP_083508858.1, 382 aa), MB46_RS17640 (WP_044573833.1, 360 aa), MB46_RS17665 (WP_044573844.1, 394 aa), MB46_RS18845 (WP_044575654.1, 445 aa)
  D-gluconate = 2-dehydro-3-deoxy-D-gluconate + H2O
- GarK, Glycerate 2-kinase (COG1929; EC 2.7.1.165): MB46_RS14845 (WP_044579227.1, 385 aa), MB46_RS15630 (WP_044577779.1, 371 aa)
  (R)-glycerate + ATP = (2R)-2-phosphoglycerate + ADP + H(+)
Not found in this genome: CutA (COG1529), CutB (COG1319), CutC (COG2080), GckA (COG2379)

Pathway or system: Non-phosphorylated Entner-Doudoroff pathway.
